Phytohormone action > signalling peptides > CRP (cysteine-rich-peptide) category > RALF/RALFL-peptide activity > RALF-peptide receptor (CrRLK1L)
Sorghum bicolor, MapMan bin assignment (PLAZA 5.0)

Identifier: 11.10.2.4.2
Parent bin: Phytohormone action > signalling peptides > CRP (cysteine-rich-peptide) category > RALF/RALFL-peptide activity

Genes assigned to this bin (15):
LOC8058317, LOC8058434, LOC8061458, LOC8066853, LOC8067352, LOC8069034, LOC8071202, LOC8072408, LOC8074720, LOC8075133, LOC8080263, LOC8082347, LOC8084901, LOC8086209, LOC8086402
